MapMan bin: RNA processing > pre-mRNA splicing > spliceosome-associated non-snRNP factor activities > SMU splicing factor complex > component SMU1
Species: Prasinoderma coloniale
Database: MapMan bin assignment (PLAZA 5.0)
Identifier: 16.2.6.10.1
Parent bin: RNA processing > pre-mRNA splicing > spliceosome-associated non-snRNP factor activities > SMU splicing factor complex

Genes assigned to this bin (1):
- PRCOL_00002301
